Hydrogen sulfide biosynthesis in Beggiatoa alba B18LD

Class: Sulfur metabolism. Proteins placed by automatic annotation (unreviewed entries).

Sub-pathway: sulfite from sulfate
Step 2 of 3: adenylyl-sulfate kinase (EC 2.7.1.25). Genes: cysC (BegalDRAFT_0681, I3CDA0)
  adenosine 5'-phosphosulfate + ATP = 3'-phosphoadenylyl sulfate + ADP + H(+) [RHEA:24152]
